# MYO1F
Organism: Homo sapiens
Evidence: text mining, prediction, high-throughput screens or automatic expansion of pathway diagrams; not curated as such by hand
Identifier: O00160
Protein name: Unconventional myosin-If

Text-mined or predicted regulation:
Transcription factors without a cited paper, each regulates transcription of MYO1F: CEBPA [ARACNe-GTEx, HOCOMOCO, PAZAR, DoRothEA confidence B]; CTCF [ENCODE-proximal, PAZAR, DoRothEA confidence D]; EGR1, ESR1, ETS1, FOS, TFAP2C, VDR [PAZAR, DoRothEA confidence D]; MBD1 [ReMap, DoRothEA confidence D]; SPI1 [ARACNe-GTEx, PAZAR, DoRothEA confidence D]